Reactions with no subsystem in Methanocaldococcus vulcanius M7
Subsystem of KBase model GCF_000024625.1, a genome-scale metabolic model of Methanocaldococcus vulcanius M7. It holds 134 reactions and 53 genes.

- -> DNA replication in the cytosol. DNA replication, encoded by METVU_RS08250 and dnaG [METVU_RS06585] and topA [METVU_RS03560] and smc [METVU_RS02690] and METVU_RS05150 and METVU_RS00115.
- 35.5403 H2O + 40.1102 ATP + 0.00309647 NAD + 0.00309647 NADP + 0.00309647 CoA + 0.00309647 FAD + 0.00309647 Pyridoxal phosphate + 0.00309647 S-Adenosyl-L-methionine + 0.219088 L-Glutamate + 0.00309647 Heme + 0.00309647 Mn2+ + 0.50987 Glycine + 0.00309647 Zn2+ + 0.427934 L-Alanine + 0.135407 GTP + 0.285438 L-Lysine + 0.200831 L-Aspartate + 0.00309647 GSH + 0.00309647 Sulfate + 0.246697 L-Arginine + 0.0841036 CTP + 0.219088 L-Glutamine + 0.179456 L-Serine + 0.00309647 TPP + 0.00309647 Cu2+ + 0.127801 L-Methionine + 0.0908319 UTP + 0.00309647 Ca2+ + 0.0472019 L-Tryptophan + 0.154519 L-Phenylalanine + 0.120677 L-Tyrosine + 0.0761465 L-Cysteine + 0.00309647 Tetrahydrofolate + 0.00309647 Cl- + 0.375389 L-Leucine + 0.0219204 dATP + 0.00309647 Putrescine + 0.0792636 L-Histidine + 0.184355 L-Proline + 0.200831 L-Asparagine + 0.00309647 Co2+ + 0.352233 L-Valine + 0.211073 L-Threonine + 0.00309647 Calomide + 0.00309647 10-Formyltetrahydrofolate + 0.00309647 K+ + 0.00309647 Riboflavin + 0.010127 dGTP + 0.00309647 Mg + 0.00309647 Spermidine + 0.241799 L-Isoleucine + 0.00309647 5-Methyltetrahydrofolate + 0.010127 dCTP + 0.0219204 TTP + 0.00309647 Siroheme + 0.0250106 Bactoprenyl diphosphate + 0.00309647 Fe2+ + 0.00309647 fe3 + 0.00309647 ACP + 0.00309647 2-Demethylmenaquinone 8 + 0.0250106 core oligosaccharide lipid A + 0.00309647 Menaquinone 8 + 0.010648 phosphatidylethanolamine dioctadecanoyl + 0.010648 Phosphatidylglycerol dioctadecanoyl + 0.00309647 Ubiquinone-8 + 0.0250106 Peptidoglycan polymer (n subunits) + 0.010648 Diisoheptadecanoylphosphatidylethanolamine + 0.010648 Dianteisoheptadecanoylphosphatidylethanolamine + 0.010648 Diisoheptadecanoylphosphatidylglycerol + 0.010648 Dianteisoheptadecanoylphosphatidylglycerol + 0.010648 Stearoylcardiolipin (B. subtilis) + 0.010648 Isoheptadecanoylcardiolipin (B. subtilis) + 0.010648 Anteisoheptadecanoylcardiolipin (B. subtilis) + Protein biosynthesis + DNA replication + RNA transcription -> 40 ADP + 39.9969 Phosphate + 0.484613 PPi + 40 H+ + 0.00309647 Dimethylbenzimidazole + 0.00309647 Cobinamide + Biomass + 0.00309647 apo-ACP + 0.0250106 Peptidoglycan polymer (n-1 subunits) in the cytosol. GramNegativeBiomass auto biomass, no gene assigned.
- Undecaprenyl-diphospho-N-acetylmuramoyl--N-acetylglucosamine-L-ala-D-glu-meso-2-6-diaminopimeloyl-D-ala-D-ala + Peptidoglycan polymer (n-1 subunits) -> Bactoprenyl diphosphate + Peptidoglycan polymer (n subunits) in the cytosol. Peptidoglycan subunit synthesis, no gene assigned.
- H2O + gly-asp-L <-> Glycine + L-Aspartate in the cytosol. aminopeptidase (EC 3.4.13.18), encoded by map [METVU_RS04255] or METVU_RS03055.
- H2O + Gly-Phe <-> Glycine + L-Phenylalanine in the cytosol. Gly-Phe aminopeptidase (EC 3.4.11.2), encoded by map [METVU_RS04255] or METVU_RS03055.
- H2O + L-alanylglycine <-> Glycine + L-Alanine in the cytosol. aminopeptidase (EC 3.4.13.18), encoded by map [METVU_RS04255] or METVU_RS03055.
- H2O + Gly-Tyr <-> Glycine + L-Tyrosine in the cytosol. Gly-Try aminopeptidase (EC 3.4.11.2), encoded by map [METVU_RS04255] or METVU_RS03055.
- H2O + Gly-Gln <-> Glycine + L-Glutamine in the cytosol. aminopeptidase (EC 3.4.13.18), encoded by map [METVU_RS04255] or METVU_RS03055.
- H2O + Gly-Cys <-> Glycine + L-Cysteine in the cytosol. Gly-Cys aminopeptidase (EC 3.4.11.2), encoded by map [METVU_RS04255] or METVU_RS03055.
- H2O + gly-glu-L <-> L-Glutamate + Glycine in the cytosol. methionyl aminopeptidase, encoded by map [METVU_RS04255] or METVU_RS03055.
- H2O + ala-L-glu-L <-> L-Glutamate + L-Alanine in the cytosol. methionyl aminopeptidase, encoded by map [METVU_RS04255] or METVU_RS03055.
- 2-Oxoglutarate + 4-Hydroxy-L-glutamate <-> L-Glutamate + 4-Hydroxy-2-oxoglutarate in the cytosol. 4-Hydroxy-L-glutamate:2-oxoglutarate aminotransferase (EC 2.6.1.23), encoded by hisC [METVU_RS04705] and METVU_RS06180.
- H2O + ala-L-Thr-L <-> L-Alanine + L-Threonine in the cytosol. methionyl aminopeptidase, encoded by map [METVU_RS04255] or METVU_RS03055.
- H2O + Ala-Gln <-> L-Alanine + L-Glutamine in the cytosol. aminopeptidase (EC 3.4.13.18), encoded by map [METVU_RS04255] or METVU_RS03055.
- H2O + ala-L-asp-L <-> L-Alanine + L-Aspartate in the cytosol. aminopeptidase (EC 3.4.13.18), encoded by map [METVU_RS04255] or METVU_RS03055.
- H2O + Ala-His <-> L-Alanine + L-Histidine in the cytosol. aminopeptidase (EC 3.4.13.18), encoded by map [METVU_RS04255] or METVU_RS03055.
- H2O + H+ + met-L-ala-L <-> L-Alanine + L-Methionine in the cytosol. methionyl aminopeptidase, encoded by map [METVU_RS04255] or METVU_RS03055.
- H2O + Gly-Met <-> Glycine + L-Methionine in the cytosol. aminopeptidase (EC 3.4.13.18), encoded by map [METVU_RS04255] or METVU_RS03055.
- H2O + Gly-Leu <-> Glycine + L-Leucine in the cytosol. Gly-Leu aminopeptidase (EC 3.4.11.2), encoded by map [METVU_RS04255] or METVU_RS03055.
- H2O + gly-asn-L <-> Glycine + L-Asparagine in the cytosol. methionyl aminopeptidase, encoded by map [METVU_RS04255] or METVU_RS03055.
- CoA + L-Threonine -> Acetyl-CoA + Glycine + H2 in the cytosol. Threonine dehydrogenase, no gene assigned.
- CO2 + Acetyl-CoA + H+ + Reducedferredoxin <-> CoA + Pyruvate + Oxidizedferredoxin in the cytosol. pyruvate ferredoxin oxidoreductase (EC 1.2.7.1), encoded by METVU_RS05660 or METVU_RS05685 or porB [METVU_RS05675] or porA [METVU_RS05670] or porD [METVU_RS05665] or METVU_RS05680.
- TPP + ALCTT <-> Pyruvate + 2-Hydroxyethyl-ThPP in the cytosol. 2-Acetolactate pyruvate-lyase (carboxylating) (EC 2.2.1.6), encoded by METVU_RS06835 and ilvN [METVU_RS08200].
- 2-Oxobutyrate + 2-Hydroxyethyl-ThPP <-> TPP + 2-Aceto-2-hydroxybutanoate in the cytosol. (S)-2-Aceto-2-hydroxybutanoate pyruvate-lyase (carboxylating) (EC 2.2.1.6), encoded by METVU_RS06835 and ilvN [METVU_RS08200].
- CTP + 1,2-diisohexadecanoyl-sn-glycerol 3-phosphate <-> PPi + H+ + CDP-1,2-diisohexadecanoylglycerol in the cytosol. isohexadecanoyl-phosphatidate cytidylyltransferase (EC 2.7.7.41), encoded by METVU_RS05720.
- L-Serine + CDP-1,2-diisohexadecanoylglycerol -> CMP + 2 H+ + Diisohexadecanoylphosphatidylserine in the cytosol. isohexadecanoyl-CDPdiacylglycerol-serine O-phosphatidyltransferase (EC 2.7.8.8), encoded by pssA [METVU_RS06740].
- 2 H+ + Diisohexadecanoylphosphatidylserine <-> CO2 + Diisohexadecanoylphosphatidylethanolamine in the cytosol. isohexadecanoyl-phosphatidylserine decarboxylase (EC 4.1.1.65), encoded by METVU_RS00575.
- NAD + TTP <-> NADP + H+ + dTDP in the cytosol. NAD kinase (dTTP) (EC 2.7.1.23), encoded by METVU_RS00370.
- H2O + gly-pro-L -> Glycine + L-Proline in the cytosol. methionyl aminopeptidase, encoded by map [METVU_RS04255] or METVU_RS03055.
- CTP + 1,2-diisotetradecanoyl-sn-glycerol 3-phosphate <-> PPi + H+ + CDP-1,2-diisotetradecanoylglycerol in the cytosol. isotetradecanoyl-phosphatidate cytidylyltransferase (EC 2.7.7.41), encoded by METVU_RS05720.
- L-Serine + CDP-1,2-diisotetradecanoylglycerol -> CMP + 2 H+ + Diisotetradecanoylphosphatidylserine in the cytosol. isotetradecanoyl-CDPdiacylglycerol-serine O-phosphatidyltransferase (EC 2.7.8.8), encoded by pssA [METVU_RS06740].
- 2 H+ + Diisotetradecanoylphosphatidylserine <-> CO2 + Diisotetradecanoylphosphatidylethanolamine in the cytosol. isotetradecanoyl-phosphatidylserine decarboxylase (EC 4.1.1.65), encoded by METVU_RS00575.
- ATP + H2CO3 + AIR -> ADP + Phosphate + H+ + 5'-Phosphoribosyl-4-carboxy-5-aminoimidazole in the cytosol. NCAIR synthetase and NCAIR mutase, encoded by purE [METVU_RS06510].
- H2O + AIR <-> 0.5 O2 + Phosphate + H+ + Glycolaldehyde + Toxopyrimidine in the cytosol. 4-amino-5-hydroxymethyl-2-methylpyrimidine synthetase, encoded by thiC [METVU_RS03120].
- -> RNA transcription in the cytosol. RNA transcription, encoded by trm5b [METVU_RS06780].
- H2O + Ala-Leu -> L-Alanine + L-Leucine in the cytosol. aminopeptidase (EC 3.4.13.18), encoded by map [METVU_RS04255] or METVU_RS03055.
- -> Protein biosynthesis in the cytosol. Protein biosynthesis, encoded by gltX [METVU_RS06635] and hisS [METVU_RS06370] and METVU_RS06435 and pheS [METVU_RS06980] and leuS [METVU_RS04170] and gatB [METVU_RS08195] and gatA [METVU_RS08485] and gatC [METVU_RS07785] and pheT [METVU_RS01950] and alaS [METVU_RS01800] and METVU_RS07270 and argS [METVU_RS08350] and aspS [METVU_RS06205] and metG [METVU_RS03995] and METVU_RS07580 and valS [METVU_RS02950] and ileS [METVU_RS07395].
- CTP + 1,2-dianteisopentadecanoyl-sn-glycerol 3-phosphate <-> PPi + H+ + CDP-1,2-dianteisopentadecanoylglycerol in the cytosol. anteisopentadecanoyl-phosphatidate cytidylyltransferase (EC 2.7.7.41), encoded by METVU_RS05720.
- L-Serine + CDP-1,2-dianteisopentadecanoylglycerol -> CMP + 2 H+ + Dianteisopentadecanoylphosphatidylserine in the cytosol. anteisopentadecanoyl-CDPdiacylglycerol-serine O-phosphatidyltransferase (EC 2.7.8.8), encoded by pssA [METVU_RS06740].
- 2 H+ + Dianteisopentadecanoylphosphatidylserine <-> CO2 + Dianteisopentadecanoylphosphatidylethanolamine in the cytosol. anteisopentadecanoyl-phosphatidylserine decarboxylase (EC 4.1.1.65), encoded by METVU_RS00575.
- ALCTT <-> 2-Oxo-3-hydroxyisovalerate in the cytosol. 2-Acetolactate methylmutase (EC 5.4.99.3), encoded by ilvC [METVU_RS03170].
- H2O + 5-Hydroxyisourate -> CO2 + H+ + (R)-Allantoin in the cytosol. rxn04132, no gene assigned.
- H+ + Malonate -> CO2 + Acetate in the cytosol. malonate carboxy-lyase (biotin-independent/biotin-dependent) (EC 4.1.1.88, 4.1.1.89), encoded by METVU_RS08020.
- D-glucose-6-phosphate <-> D-fructose-6-phosphate in the cytosol. D-glucose-6-phosphate aldose-ketose-isomerase (EC 5.3.1.9), encoded by pgi [METVU_RS03840].
- CTP + 1,2-diisopentadecanoyl-sn-glycerol 3-phosphate <-> PPi + H+ + CDP-1,2-diisopentadecanoylglycerol in the cytosol. isopentadecanoyl-phosphatidate cytidylyltransferase (EC 2.7.7.41), encoded by METVU_RS05720.
- L-Serine + CDP-1,2-diisopentadecanoylglycerol -> CMP + 2 H+ + Diisopentadecanoylphosphatidylserine in the cytosol. isopentadecanoyl-CDPdiacylglycerol-serine O-phosphatidyltransferase (EC 2.7.8.8), encoded by pssA [METVU_RS06740].
- 2 H+ + Diisopentadecanoylphosphatidylserine <-> CO2 + Diisopentadecanoylphosphatidylethanolamine in the cytosol. isopentadecanoyl-phosphatidylserine decarboxylase (EC 4.1.1.65), encoded by METVU_RS00575.
- NAD + Dihydrolipoamide <-> NADH + H+ + Lipoamide in the cytosol. Dihydrolipoamide:NAD+ oxidoreductase (EC 1.8.1.4), encoded by METVU_RS06430.
- H2O + NAD + Formylmethanofuran -> NADH + CO2 + Methanofuran in the cytosol. Formylmethanofuran:(NAD) oxidoreductase (EC 1.2.99.5), encoded by (fwdC [METVU_RS03900] and fwdD [METVU_RS03915]) or (METVU_RS03500 and fwdA [METVU_RS03910]).
- Phosphate + Glycogen <-> Glucose-1-phosphate + glycogen(n-1) in the cytosol. 1,4-alpha-glucan-branching enzyme, encoded by glgP [METVU_RS06925].
- H2O + 5-Hydroxyisourate -> CO2 + H+ + Allantoin in the cytosol. rxn04133, no gene assigned.
- H2O2 + trdrd -> 2 H2O + trdox in the cytosol. hydrogen peroxide reductase (thioredoxin) (EC 1.11.1.-), encoded by METVU_RS05970.
- Formaldehyde + 3-Methyl-2-oxobutanoate -> 2-Dehydropantoate in the cytosol. 2-dehydropantoate formaldehyde-lyase (3-methyl-2-oxobutanoate-forming) (EC 2.1.2.11, 4.1.2.12), no gene assigned.
- 2-Oxoglutarate + H+ + Isochorismate -> CO2 + Pyruvate + SHCHC in the cytosol. menaquinone biosynthesis protein-related (EC 2.5.1.64, 4.1.1.71, 4.1.3.-), no gene assigned.
- O2 + 2-Octaprenyl-6-methoxyphenol -> H2O + 2-Octaprenyl-6-methoxy-1,4-benzoquinone in the cytosol. 2-octaprenyl-6-methoxyphenol hydroxylase, no gene assigned.
- 2 Phosphatidylglycerol dioctadecanoyl -> Glycerol + Stearoylcardiolipin (B. subtilis) in the cytosol. stearoyl-cardiolipin synthase, no gene assigned.
- NAD + 4-Hydroxy-benzylalcohol -> NADH + H+ + p-Hydroxybenzaldehyde in the cytosol. 4-hydroxy-benzyl-alcohol dehydrogenase, no gene assigned.
- Isopentenyldiphosphate + all-trans-Heptaprenyl diphosphate -> PPi + H+ + Farnesylfarnesylgeraniol in the cytosol. rxn12008 (EC 2.5.1.-), no gene assigned.
- 3 Phosphate + 3 H+ + Guanosine -> 3 H2O + GTP in the cytosol. Nucleoside triphosphatase, no gene assigned.
- H+ + 5-Methylthioadenosine + L-Homoserine -> H2O + S-Adenosyl-L-methionine in the cytosol. S-Adenosyl-L-methionine hydrolase (EC 3.3.1.2), no gene assigned.
- S-Adenosyl-L-methionine + Tetrahydropteroyltri-L-glutamate -> S-Adenosyl-homocysteine + H+ + 5-Methyltetrahydropteroyltri-L-glutamate in the cytosol. Methyltransferase (EC 2.1.1.-), encoded by METVU_RS04470.
- 2 S-Adenosyl-homocysteine + 2 H+ + Theophylline -> 2 S-Adenosyl-L-methionine + XAN in the cytosol. rxn12060, no gene assigned.
- NADH + H+ + Hexadecenoyl-ACP -> NAD + Palmitoyl-ACP in the cytosol. Hexadecanoyl-[acyl-carrier protein]:malonyl-CoA  C-acyltransferase, no gene assigned.
- 2 Hydantoin-propionate -> O2 + 2 H+ + 2 4-Imidazolone-5-propanoate in the cytosol. rxn00050 (EC 1.14.13.-), no gene assigned.
- 2 O2 + 2 H+ + CoproporphyrinogenIII -> 2 CO2 + 2 H2O2 + ProtoporphyrinogenIX in the cytosol. coproporphyrinogen oxidase, no gene assigned.
- H2O + Tetradecenoyl-ACP -> HMA in the cytosol. (3R)-3-Hydroxypalmitoyl-[acyl-carrier-protein] hydro-lyase, no gene assigned.
- L-Serine + CDP-1,2-dianteisoheptadecanoylglycerol -> CMP + 2 H+ + Dianteisoheptadecanoylphosphatidylserine in the cytosol. anteisoheptadecanoyl-CDPdiacylglycerol-serine O-phosphatidyltransferase (EC 2.7.8.8), encoded by pssA [METVU_RS06740].
- 2 H+ + Dianteisoheptadecanoylphosphatidylserine <-> CO2 + Dianteisoheptadecanoylphosphatidylethanolamine in the cytosol. anteisoheptadecanoyl-phosphatidylserine decarboxylase (EC 4.1.1.65), encoded by METVU_RS00575.
- CTP + 1,2-dianteisoheptadecanoyl-sn-glycerol 3-phosphate <-> PPi + H+ + CDP-1,2-dianteisoheptadecanoylglycerol in the cytosol. anteisoheptadecanoyl-phosphatidate cytidylyltransferase (EC 2.7.7.41), encoded by METVU_RS05720.
- Glycerol-3-phosphate + CDP-1,2-dianteisoheptadecanoylglycerol -> CMP + Dianteisoheptadecanoylphosphatidylglycerophosphate in the cytosol. anteisoheptadecanoyl-CDPdiacylglycerol:sn-glycerol-3-phosphate 3-phosphatidyltransferase (EC 2.7.8.5), no gene assigned.
- H2O + Dianteisoheptadecanoylphosphatidylglycerophosphate -> Phosphate + H+ + Dianteisoheptadecanoylphosphatidylglycerol in the cytosol. anteisoheptadecanoyl-Phosphatidylglycerophosphate phosphohydrolase (EC 3.1.3.27), no gene assigned.
- 2 Dianteisoheptadecanoylphosphatidylglycerol -> Glycerol + Anteisoheptadecanoylcardiolipin (B. subtilis) in the cytosol. anteisoheptadecanoyl-cardiolipin synthase, no gene assigned.
- L-Serine + CDP-1,2-diisoheptadecanoylglycerol -> CMP + 2 H+ + Diisoheptadecanoylphosphatidylserine in the cytosol. isoheptadecanoyl-CDPdiacylglycerol-serine O-phosphatidyltransferase (EC 2.7.8.8), encoded by pssA [METVU_RS06740].
- 2 H+ + Diisoheptadecanoylphosphatidylserine <-> CO2 + Diisoheptadecanoylphosphatidylethanolamine in the cytosol. isoheptadecanoyl-phosphatidylserine decarboxylase (EC 4.1.1.65), encoded by METVU_RS00575.
- CTP + 1,2-diisoheptadecanoyl-sn-glycerol 3-phosphate <-> PPi + H+ + CDP-1,2-diisoheptadecanoylglycerol in the cytosol. isoheptadecanoyl-phosphatidate cytidylyltransferase (EC 2.7.7.41), encoded by METVU_RS05720.
- Glycerol-3-phosphate + CDP-1,2-diisoheptadecanoylglycerol -> CMP + Diisoheptadecanoylphosphatidylglycerophosphate in the cytosol. isoheptadecanoyl-CDPdiacylglycerol:sn-glycerol-3-phosphate 3-phosphatidyltransferase (EC 2.7.8.5), no gene assigned.
- H2O + Diisoheptadecanoylphosphatidylglycerophosphate -> Phosphate + H+ + Diisoheptadecanoylphosphatidylglycerol in the cytosol. isoheptadecanoyl-Phosphatidylglycerophosphate phosphohydrolase (EC 3.1.3.27), no gene assigned.
- 2 Diisoheptadecanoylphosphatidylglycerol -> Glycerol + Isoheptadecanoylcardiolipin (B. subtilis) in the cytosol. isoheptadecanoyl-cardiolipin synthase, no gene assigned.
- Malonyl-acyl-carrierprotein- + 13-methyl-tetra-decanoyl-ACP -> CO2 + ACP + 15-methyl-3-oxo-hexa-decanoyl-ACP in the cytosol. 13-methyl-tetra-decanoyl-ACP:malonyl-[acyl-carrier-protein] C-acyltransferase (decarboxylating) (EC 2.3.1.0), no gene assigned.
- 2-Methylbutyryl-CoA + ACP -> CoA + H+ + 2-methylbutyryl-ACP in the cytosol. 2-methylbutanoyl-CoA:[acyl-carrier-protein] transferase (EC 2.3.1.0), no gene assigned.
- Malonyl-acyl-carrierprotein- + 2-methylbutyryl-ACP -> CO2 + ACP + 4-methyl-3-oxo-hexanoyl-ACP in the cytosol. 4-methyl-3-oxo-hexanoyl-ACP:malonyl-[acyl-carrier-protein] C-acyltransferase (decarboxylating) (EC 2.3.1.0), no gene assigned.
- Isovaleryl-CoA + ACP -> CoA + H+ + isovaleryl-ACP in the cytosol. 3-methylbutanoyl-CoA:[acyl-carrier-protein] transferase (EC 2.3.1.0), no gene assigned.
- Malonyl-acyl-carrierprotein- + isovaleryl-ACP -> CO2 + ACP + 5-methyl-3-oxo-hexanoyl-ACP in the cytosol. 3-methylbutanoyl-ACP:malonyl-[acyl-carrier-protein] C-acyltransferase (decarboxylating) (EC 2.3.1.0), no gene assigned.
- NADPH + H+ + 5-methyl-3-oxo-hexanoyl-ACP -> NADP + 5-methyl-3-hydroxy-hexanoyl-ACP in the cytosol. 5-methyl-3-oxo-hexanoyl-ACP:NADP+ oxidoreductase (EC 1.1.1.0), no gene assigned.
- 5-methyl-3-hydroxy-hexanoyl-ACP -> H2O + 5-methyl-trans-hex-2-enoyl-ACP in the cytosol. 5-methyl-3-hydroxy-hexanoyl-ACP hydro-lyase (EC 4.2.1.0), no gene assigned.
- NADH + H+ + 5-methyl-trans-hex-2-enoyl-ACP -> NAD + 5-methyl-hexanoyl-ACP in the cytosol. 5-methyl-trans-hex-2-enoyl-ACP:NAD+ oxidoreductase (A-specific) (EC 1.3.1.0), no gene assigned.
- Malonyl-acyl-carrierprotein- + 5-methyl-hexanoyl-ACP -> CO2 + ACP + 7-methyl-3-oxo-octanoyl-ACP in the cytosol. 5-methyl-hexanoyl-ACP:malonyl-[acyl-carrier-protein] C-acyltransferase (decarboxylating) (EC 2.3.1.0), no gene assigned.
- NADPH + H+ + 7-methyl-3-oxo-octanoyl-ACP -> NADP + 7-methyl-3-hydroxy-octanoyl-ACP in the cytosol. 7-methyl-3-oxo-octanoyl-ACP:NADP+ oxidoreductase (EC 1.1.1.0), no gene assigned.
- 7-methyl-3-hydroxy-octanoyl-ACP -> H2O + 7-methyl-trans-oct-2-enoyl-ACP in the cytosol. 7-methyl-3-hydroxy-octanoyl-ACP hydro-lyase (EC 4.2.1.0), no gene assigned.
- NADH + H+ + 7-methyl-trans-oct-2-enoyl-ACP -> NAD + 7-methyl-octanoyl-ACP in the cytosol. 7-methyl-trans-oct-2-enoyl-ACP:NAD+ oxidoreductase (A-specific) (EC 1.3.1.0), no gene assigned.
- Malonyl-acyl-carrierprotein- + 7-methyl-octanoyl-ACP -> CO2 + ACP + 9-methyl-3-oxo-decanoyl-ACP in the cytosol. 7-methyl-octanoyl-ACP:malonyl-[acyl-carrier-protein] C-acyltransferase (decarboxylating) (EC 2.3.1.0), no gene assigned.
- NADPH + H+ + 9-methyl-3-oxo-decanoyl-ACP -> NADP + 9-methyl-3-hydroxy-decanoyl-ACP in the cytosol. 9-methyl-3-oxo-decanoyl-ACP:NADP+ oxidoreductase (EC 1.1.1.0), no gene assigned.
- 9-methyl-3-hydroxy-decanoyl-ACP -> H2O + 9-methyl-trans-dec-2-enoyl-ACP in the cytosol. 9-methyl-3-hydroxy-decanoyl-ACP hydro-lyase (EC 4.2.1.0), no gene assigned.
- NADH + H+ + 9-methyl-trans-dec-2-enoyl-ACP -> NAD + 9-methyl-decanoyl-ACP in the cytosol. 9-methyl-trans-dec-2-enoyl-ACP:NAD+ oxidoreductase (A-specific) (EC 1.3.1.0), no gene assigned.
- Malonyl-acyl-carrierprotein- + 9-methyl-decanoyl-ACP -> CO2 + ACP + 11-methyl-3-oxo-dodecanoyl-ACP in the cytosol. 9-methyl-decanoyl-ACP:malonyl-[acyl-carrier-protein] C-acyltransferase (decarboxylating) (EC 2.3.1.0), no gene assigned.
- NADPH + H+ + 11-methyl-3-oxo-dodecanoyl-ACP -> NADP + 11-methyl-3-hydroxy-dodecanoyl-ACP in the cytosol. 11-methyl-3-oxo-dodecanoyl-ACP:NADP+ oxidoreductase (EC 1.1.1.0), no gene assigned.
- 11-methyl-3-hydroxy-dodecanoyl-ACP -> H2O + 11-methyl-trans-dodec-2-enoyl-ACP in the cytosol. 11-methyl-3-hydroxy-dodecanoyl-ACP hydro-lyase (EC 4.2.1.0), no gene assigned.
- NADH + H+ + 11-methyl-trans-dodec-2-enoyl-ACP -> NAD + 11-methyl-dodecanoyl-ACP in the cytosol. 11-methyl-trans-dodec-2-enoyl-ACP:NAD+ oxidoreductase (A-specific) (EC 1.3.1.0), no gene assigned.
- Malonyl-acyl-carrierprotein- + 11-methyl-dodecanoyl-ACP -> CO2 + ACP + 13-methyl-3-oxo-tetra-decanoyl-ACP in the cytosol. 11-methyl-dodecanoyl-ACP:malonyl-[acyl-carrier-protein] C-acyltransferase (decarboxylating) (EC 2.3.1.0), no gene assigned.
- NADPH + H+ + 13-methyl-3-oxo-tetra-decanoyl-ACP -> NADP + 13-methyl-3-hydroxy-tetra-decanoyl-ACP in the cytosol. 13-methyl-3-oxo-tetra-decanoyl-ACP:NADP+ oxidoreductase (EC 1.1.1.0), no gene assigned.
- 13-methyl-3-hydroxy-tetra-decanoyl-ACP -> H2O + 13-methyl-trans-tetra-dec-2-enoyl-ACP in the cytosol. 13-methyl-3-hydroxy-tetra-decanoyl-ACP hydro-lyase (EC 4.2.1.0), no gene assigned.
- NADH + H+ + 13-methyl-trans-tetra-dec-2-enoyl-ACP -> NAD + 13-methyl-tetra-decanoyl-ACP in the cytosol. 13-methyl-trans-tetra-dec-2-enoyl-ACP:NAD+ oxidoreductase (A-specific) (EC 1.3.1.0), no gene assigned.
- NADPH + H+ + 4-methyl-3-oxo-hexanoyl-ACP -> NADP + 4-methyl-3-hydroxy-hexanoyl-ACP in the cytosol. 4-methyl-3-oxo-hexanoyl-ACP:NADP+ oxidoreductase (EC 1.1.1.0), no gene assigned.
- 4-methyl-3-hydroxy-hexanoyl-ACP -> H2O + 4-methyl-trans-hex-2-enoyl-ACP in the cytosol. 4-methyl-3-hydroxy-hexanoyl-ACP hydro-lyase (EC 4.2.1.0), no gene assigned.
- NADH + H+ + 4-methyl-trans-hex-2-enoyl-ACP -> NAD + 4-methyl-hexanoyl-ACP in the cytosol. 4-methyl-trans-hex-2-enoyl-ACP:NAD+ oxidoreductase (A-specific) (EC 1.3.1.0), no gene assigned.
- Malonyl-acyl-carrierprotein- + 4-methyl-hexanoyl-ACP -> CO2 + ACP + 6-methyl-3-oxo-octanoyl-ACP in the cytosol. 4-methyl-hexanoyl-ACP:malonyl-[acyl-carrier-protein] C-acyltransferase (decarboxylating) (EC 2.3.1.0), no gene assigned.
- NADPH + H+ + 6-methyl-3-oxo-octanoyl-ACP -> NADP + 6-methyl-3-hydroxy-octanoyl-ACP in the cytosol. 6-methyl-3-oxo-octanoyl-ACP:NADP+ oxidoreductase (EC 1.1.1.0), no gene assigned.
- 6-methyl-3-hydroxy-octanoyl-ACP -> H2O + 6-methyl-trans-oct-2-enoyl-ACP in the cytosol. 6-methyl-3-hydroxy-octanoyl-ACP hydro-lyase (EC 4.2.1.0), no gene assigned.
- NADH + H+ + 6-methyl-trans-oct-2-enoyl-ACP -> NAD + 6-methyl-octanoyl-ACP in the cytosol. 6-methyl-trans-oct-2-enoyl-ACP:NAD+ oxidoreductase (A-specific) (EC 1.3.1.0), no gene assigned.
- Malonyl-acyl-carrierprotein- + 6-methyl-octanoyl-ACP -> CO2 + ACP + 8-methyl-3-oxo-decanoyl-ACP in the cytosol. 6-methyl-octanoyl-ACP:malonyl-[acyl-carrier-protein] C-acyltransferase (decarboxylating) (EC 2.3.1.0), no gene assigned.
- NADPH + H+ + 8-methyl-3-oxo-decanoyl-ACP -> NADP + 8-methyl-3-hydroxy-decanoyl-ACP in the cytosol. 8-methyl-3-oxo-decanoyl-ACP:NADP+ oxidoreductase (EC 1.1.1.0), no gene assigned.
- 8-methyl-3-hydroxy-decanoyl-ACP -> H2O + 8-methyl-trans-dec-2-enoyl-ACP in the cytosol. 8-methyl-3-hydroxy-decanoyl-ACP hydro-lyase (EC 4.2.1.0), no gene assigned.
- NADH + H+ + 8-methyl-trans-dec-2-enoyl-ACP -> NAD + 8-methyl-decanoyl-ACP in the cytosol. 8-methyl-trans-dec-2-enoyl-ACP:NAD+ oxidoreductase (A-specific) (EC 1.3.1.0), no gene assigned.
- Malonyl-acyl-carrierprotein- + 8-methyl-decanoyl-ACP -> CO2 + ACP + 10-methyl-3-oxo-dodecanoyl-ACP in the cytosol. 8-methyl-decanoyl-ACP:malonyl-[acyl-carrier-protein] C-acyltransferase (decarboxylating) (EC 2.3.1.0), no gene assigned.
- NADPH + H+ + 10-methyl-3-oxo-dodecanoyl-ACP -> NADP + 10-methyl-3-hydroxy-dodecanoyl-ACP in the cytosol. 10-methyl-3-oxo-dodecanoyl-ACP:NADP+ oxidoreductase (EC 1.1.1.0), no gene assigned.
- 10-methyl-3-hydroxy-dodecanoyl-ACP -> H2O + 10-methyl-trans-dodec-2-enoyl-ACP in the cytosol. 10-methyl-3-hydroxy-dodecanoyl-ACP hydro-lyase (EC 4.2.1.0), no gene assigned.
- NADH + H+ + 10-methyl-trans-dodec-2-enoyl-ACP -> NAD + 10-methyl-dodecanoyl-ACP in the cytosol. 10-methyl-trans-dodec-2-enoyl-ACP:NAD+ oxidoreductase (A-specific) (EC 1.3.1.0), no gene assigned.
- Malonyl-acyl-carrierprotein- + 10-methyl-dodecanoyl-ACP -> CO2 + ACP + 12-methyl-3-oxo-tetra-decanoyl-ACP in the cytosol. 10-methyl-dodecanoyl-ACP:malonyl-[acyl-carrier-protein] C-acyltransferase (decarboxylating) (EC 2.3.1.0), no gene assigned.
- NADPH + H+ + 12-methyl-3-oxo-tetra-decanoyl-ACP -> NADP + 12-methyl-3-hydroxy-tetra-decanoyl-ACP in the cytosol. 12-methyl-3-oxo-tetra-decanoyl-ACP:NADP+ oxidoreductase (EC 1.1.1.0), no gene assigned.
- 12-methyl-3-hydroxy-tetra-decanoyl-ACP -> H2O + 12-methyl-trans-tetra-dec-2-enoyl-ACP in the cytosol. 12-methyl-3-hydroxy-tetra-decanoyl-ACP hydro-lyase (EC 4.2.1.0), no gene assigned.
- NADH + H+ + 12-methyl-trans-tetra-dec-2-enoyl-ACP -> NAD + 12-methyl-tetra-decanoyl-ACP in the cytosol. 12-methyl-trans-tetra-dec-2-enoyl-ACP:NAD+ oxidoreductase (A-specific) (EC 1.3.1.0), no gene assigned.
- Malonyl-acyl-carrierprotein- + 12-methyl-tetra-decanoyl-ACP -> CO2 + ACP + 14-methyl-3-oxo-hexa-decanoyl-ACP in the cytosol. 12-methyl-tetra-decanoyl-ACP:malonyl-[acyl-carrier-protein] C-acyltransferase (decarboxylating) (EC 2.3.1.0), no gene assigned.
- NADPH + H+ + 14-methyl-3-oxo-hexa-decanoyl-ACP -> NADP + 14-methyl-3-hydroxy-hexa-decanoyl-ACP in the cytosol. 14-methyl-3-oxo-hexa-decanoyl-ACP:NADP+ oxidoreductase (EC 1.1.1.0), no gene assigned.
- 14-methyl-3-hydroxy-hexa-decanoyl-ACP -> H2O + 14-methyl-trans-hexa-dec-2-enoyl-ACP in the cytosol. 14-methyl-3-hydroxy-hexa-decanoyl-ACP hydro-lyase (EC 4.2.1.0), no gene assigned.
- NADH + H+ + 14-methyl-trans-hexa-dec-2-enoyl-ACP -> NAD + 14-methyl-hexa-decanoyl-ACP in the cytosol. 14-methyl-trans-hexa-dec-2-enoyl-ACP:NAD+ oxidoreductase (A-specific) (EC 1.3.1.0), no gene assigned.
- CoA + 2 H+ + 14-methyl-hexa-decanoyl-ACP -> fa12coa + ACP in the cytosol. 14-methyl-hexa-decanoyl-ACP:[acyl-carrier-protein] transferase (EC 2.3.1.0), no gene assigned.
- Glycerol-3-phosphate + fa12coa -> CoA + 1-anteisoheptadecanoyl-sn-glycerol 3-phosphate in the cytosol. anteisoheptadecanoyl-glycerol-3-phosphate O-acyltransferase (EC 2.3.1.15), no gene assigned.
- fa12coa + 1-anteisoheptadecanoyl-sn-glycerol 3-phosphate -> CoA + H+ + 1,2-dianteisoheptadecanoyl-sn-glycerol 3-phosphate in the cytosol. anteisoheptadecanoyl-1-acylglycerol-3-phosphate O-acyltransferase (EC 2.3.1.51), no gene assigned.
- NADPH + H+ + 15-methyl-3-oxo-hexa-decanoyl-ACP -> NADP + 15-methyl-3-hydroxy-hexa-decanoyl-ACP in the cytosol. 15-methyl-3-oxo-hexa-decanoyl-ACP:NADP+ oxidoreductase (EC 1.1.1.0), no gene assigned.
- 15-methyl-3-hydroxy-hexa-decanoyl-ACP -> H2O + 15-methyl-trans-hexa-dec-2-enoyl-ACP in the cytosol. 15-methyl-3-hydroxy-hexa-decanoyl-ACP hydro-lyase (EC 4.2.1.0), no gene assigned.
- NADH + H+ + 15-methyl-trans-hexa-dec-2-enoyl-ACP -> NAD + 15-methyl-hexa-decanoyl-ACP in the cytosol. 15-methyl-trans-hexa-dec-2-enoyl-ACP:NAD+ oxidoreductase (A-specific) (EC 1.3.1.0), no gene assigned.
- CoA + 2 H+ + 15-methyl-hexa-decanoyl-ACP -> fa11coa + ACP in the cytosol. 15-methyl-hexa-decanoyl-ACP:[acyl-carrier-protein] transferase (EC 2.3.1.0), no gene assigned.
- fa11coa + 1-isoheptadecanoyl-sn-glycerol 3-phosphate -> CoA + H+ + 1,2-diisoheptadecanoyl-sn-glycerol 3-phosphate in the cytosol. isoheptadecanoyl-1-acylglycerol-3-phosphate O-acyltransferase (EC 2.3.1.51), no gene assigned.
- Glycerol-3-phosphate + fa11coa -> CoA + 1-isoheptadecanoyl-sn-glycerol 3-phosphate in the cytosol. isoheptadecanoyl-glycerol-3-phosphate O-acyltransferase (EC 2.3.1.15), no gene assigned.